Pentose phosphate pathway in Marivita geojedonensis

Class: Carbohydrate degradation. Proteins placed by automatic annotation (unreviewed entries).

Sub-pathway: D-ribose 5-phosphate from D-ribulose 5-phosphate (non-oxidative stage)
Step 1 of 1: ribose-5-phosphate isomerase (EC 5.3.1.6). Genes: rpiA (MGEO_08720, A0A1X4NLG9)
  aldehydo-D-ribose 5-phosphate = D-ribulose 5-phosphate [RHEA:14657]

Sub-pathway: D-glyceraldehyde 3-phosphate and beta-D-fructose 6-phosphate from D-ribose 5-phosphate and D-xylulose 5-phosphate (non-oxidative stage)
Step 2 of 3: transaldolase (EC 2.2.1.2). Genes: tal (MGEO_03685, A0A1X4NP46)
  D-sedoheptulose 7-phosphate + D-glyceraldehyde 3-phosphate = D-erythrose 4-phosphate + beta-D-fructose 6-phosphate [RHEA:17053]

Sub-pathway: D-ribulose 5-phosphate from D-glucose 6-phosphate (oxidative stage)
Step 1 of 3: glucose-6-phosphate dehydrogenase (NADP(+)) (EC 1.1.1.49); glucose-6-phosphate dehydrogenase [NAD(P)(+)] (EC 1.1.1.363). Genes: zwf (MGEO_11190, A0A1X4NKN5)
  D-glucose 6-phosphate + NADP(+) = 6-phospho-D-glucono-1,5-lactone + NADPH + H(+) [RHEA:15841]
Step 2 of 3: 6-phosphogluconolactonase (EC 3.1.1.31). Genes: pgl (MGEO_11195, A0A1X4NKL5)
  6-phospho-D-glucono-1,5-lactone + H2O = 6-phospho-D-gluconate + H(+) [RHEA:12556]
